Chromatin organisation > nucleosome remodeling > SWI/SNF chromatin remodeling complexes > shared BRM/SYD/MINU-associated module
Solanum tuberosum, MapMan bin assignment (Mercator4 v7, UniTato)

Identifier: 11.4.1.1
Parent bin: Chromatin organisation > nucleosome remodeling > SWI/SNF chromatin remodeling complexes
Child terms with annotated genes: 11 > 4 > 1 > 1 > 2 (1); Chromatin organisation > nucleosome remodeling > SWI/SNF chromatin remodeling complexes > shared BRM/SYD/MINU-associated module > SMARCD component *(SWP73) (2); 11 > 4 > 1 > 1 > 3 (1); Chromatin organisation > nucleosome remodeling > SWI/SNF chromatin remodeling complexes > shared BRM/SYD/MINU-associated module > SMARCJ component *(BDH) (3)

11 > 4 > 1 > 1 > 2 (1):
Soltu.DM.12G012410

Chromatin organisation > nucleosome remodeling > SWI/SNF chromatin remodeling complexes > shared BRM/SYD/MINU-associated module > SMARCD component *(SWP73) (2):
Soltu.DM.02G010820 Soltu.DM.03G024630

11 > 4 > 1 > 1 > 3 (1):
- Soltu.DM.11G004230

Chromatin organisation > nucleosome remodeling > SWI/SNF chromatin remodeling complexes > shared BRM/SYD/MINU-associated module > SMARCJ component *(BDH) (3):
Soltu.DM.04G009130 Soltu.DM.11G000880 Soltu.DM.12G021440
